Betaine biosynthesis via choline pathway in Colletotrichum musicola

Class: Amine and polyamine biosynthesis. Proteins placed by automatic annotation (unreviewed entries).

Sub-pathway: betaine aldehyde from choline (monooxygenase route)
Step 1 of 1: choline monooxygenase (EC 1.14.15.7). Genes: CMUS01_10999 (A0A8H6K0W1), CMUS01_07130 (A0A8H6NGT8)
  choline + 2 reduced [2Fe-2S]-[ferredoxin] + O2 + 2 H(+) = betaine aldehyde hydrate + 2 oxidized [2Fe-2S]-[ferredoxin] + H2O [RHEA:17769]
